Pyridoxal 5'-phosphate salvage in Aequorivita ciconiae

Class: Cofactor metabolism. Proteins placed by automatic annotation (unreviewed entries).

Sub-pathway: pyridoxal 5'-phosphate from pyridoxine 5'-phosphate
Step 1 of 1: pyridoxal 5'-phosphate synthase (EC 1.4.3.5). Genes: pdxH (EI546_00330, A0A451FSA7)
  pyridoxine 5'-phosphate + O2 = pyridoxal 5'-phosphate + H2O2 [RHEA:15149]
  pyridoxamine 5'-phosphate + O2 + H2O = pyridoxal 5'-phosphate + H2O2 + NH4(+) [RHEA:15817]
